SNARE interactions in vesicular transport - Delphinus delphis (saddleback dolphin)
KEGG pathway ddp04130
Organism: Delphinus delphis (saddleback dolphin) (Eukaryotes > Animals > Mammals > Artiodactyla)
The steps and any description are KEGG's general ones. This genome's genes are matched to them by orthology.
Class: Genetic Information Processing > Folding, sorting and degradation

## Interactions and regulation (reference wiring, genes placed by orthology)
* Key: -> activation, -| inhibition, => induced expression, =| repressed expression, --- binding, -+- dissociation, ..> indirect effect, -/- lost interaction, ... state change.
* VAMP1/VAMP2/VAMP3 -> the complex of SNAP23 + STX1A/STX4
* VAMP4 -> the complex of SNAP23 + STX1A/STX4
* VAMP4 -> the complex of STX16 + STX6 + VTI1B/VTI1A
* YKT6 -> the complex of VTI1B/VTI1A + STX7
* BET1L/BET1 -> the complex of SEC22B + GOSR2 + STX5
* SEC22B -> the complex of BNIP1 + USE1 + STX18

## Genes
* STX1A (132438235): syntaxin 1A [K04560]
* STX19 (132424634): syntaxin 11 [K08487]
* STX11 (132436873): syntaxin 11 [K08487]
* STX7 (132437131): syntaxin 7 [K08488]
* STX16 (132438978): syntaxin 16 [K08489]
* STX5 (132430001): syntaxin 5 [K08490]
* STX17 (132427210): syntaxin 17 [K08491]
* STX18 (132426083): syntaxin 18 [K08492]
* VTI1B (132420183): vesicle transport through interaction with t-SNAREs 1 [K08493]
* VTI1A (132439598): vesicle transport through interaction with t-SNAREs 1 [K08493]
* GOSR1 (132414486): Golgi SNAP receptor complex member 1 [K08495]
* GOSR2 (132414737): Golgi SNAP receptor complex member 2 [K08496]
* BNIP1 (132423054): protein transport protein SEC20 [K08497]
* STX6 (132440034): syntaxin 6 [K08498]
* BET1L (132430216): blocked early in transport 1 [K08504]
* BET1 (132430648): blocked early in transport 1 [K08504]
* USE1 (132422931): unconventional SNARE in the endoplasmic reticulum protein 1 [K08507]
* SNAP23 (132420555): synaptosomal-associated protein 23 [K08508]
* SNAP29 (132436069): synaptosomal-associated protein 29 [K08509]
* VAMP1 (132433439): vesicle-associated membrane protein 1 [K08510]
* VAMP8 (132435274): vesicle-associated membrane protein 8 [K08512]
* VAMP4 (132439597): vesicle-associated membrane protein 4 [K08513]
* VAMP5 (132435615): vesicle-associated membrane protein 5 [K08514]
* VAMP7 (132417943): vesicle-associated membrane protein 7 [K08515]
* 132425369: vesicle-associated membrane protein 7 [K08515]
* YKT6 (132430885): synaptobrevin homolog YKT6 [K08516]
* SEC22B (132435874): vesicle transport protein SEC22 [K08517]
* STX4 (132438170): syntaxin 4 [K13502]
* VAMP2 (132414109): vesicle-associated membrane protein 2 [K13504]
* VAMP3 (132426742): vesicle-associated membrane protein 3 [K13505]
